Fatty acid biosynthesis - Sphingobacterium faecium
KEGG pathway sfae00061
Organism: Sphingobacterium faecium (Prokaryotes > Bacteria > Bacteroidota > Sphingobacterium)
Derived from the reference map by orthology, which does not show that the pathway is active here.
Class: Metabolism > Lipid metabolism

Fatty acid biosynthesis, elongation (module M00083, complete in this genome)
1. Acetyl-[acyl-carrier protein] + Malonyl-[acyl-carrier protein] => Acetoacetyl-[acp]. Acetyl-[acyl-carrier protein] + Malonyl-[acyl-carrier protein] <=> Acetoacetyl-[acp] + CO2 + Acyl-carrier protein (R04355, EC 2.3.1.179, 2.3.1.41). Catalysed by 3-oxoacyl-[acyl-carrier-protein] synthase I: MUK51_05770; 3-oxoacyl-[acyl-carrier-protein] synthase II: fabF (MUK51_02865), fabF (MUK51_16670).
2. Acetoacetyl-[acp] <=> (3R)-3-Hydroxybutanoyl-[acyl-carrier protein]. (3R)-3-Hydroxybutanoyl-[acyl-carrier protein] + NADP+ <=> Acetoacetyl-[acp] + NADPH + H+ (R04533, EC 1.1.1.100). Catalysed by 3-oxoacyl-[acyl-carrier protein] reductase: MUK51_03580, fabG (MUK51_10135).
3. (3R)-3-Hydroxybutanoyl-[acyl-carrier protein] <=> But-2-enoyl-[acyl-carrier protein]. (3R)-3-Hydroxybutanoyl-[acyl-carrier protein] <=> But-2-enoyl-[acyl-carrier protein] + H2O (R04428, EC 4.2.1.59). Catalysed by UDP-3-O-[3-hydroxymyristoyl] N-acetylglucosamine deacetylase / 3-hydroxyacyl-[acyl-carrier-protein] dehydratase: MUK51_17235.
4. But-2-enoyl-[acyl-carrier protein] <=> Butyryl-[acp]. Butyryl-[acp] + NAD+ <=> But-2-enoyl-[acyl-carrier protein] + NADH + H+ (R04429, EC 1.3.1.9). Catalysed by enoyl-[acyl-carrier protein] reductase / trans-2-enoyl-CoA reductase (NAD+): MUK51_10620.
5. Butyryl-[acp] + Malonyl-[acyl-carrier protein] => 3-Oxohexanoyl-[acp]. Butyryl-[acp] + Malonyl-[acyl-carrier protein] <=> 3-Oxohexanoyl-[acp] + CO2 + Acyl-carrier protein (R04952, EC 2.3.1.179, 2.3.1.41). Catalysed by 3-oxoacyl-[acyl-carrier-protein] synthase I: MUK51_05770; 3-oxoacyl-[acyl-carrier-protein] synthase II: fabF.
6. 3-Oxohexanoyl-[acp] <=> (3R)-3-Hydroxyhexanoyl-[acyl-carrier protein]. (3R)-3-Hydroxyhexanoyl-[acyl-carrier protein] + NADP+ <=> 3-Oxohexanoyl-[acp] + NADPH + H+ (R04953, EC 1.1.1.100). Catalysed by 3-oxoacyl-[acyl-carrier protein] reductase: MUK51_03580, fabG.
7. (3R)-3-Hydroxyhexanoyl-[acyl-carrier protein] <=> trans-Hex-2-enoyl-[acp]. (3R)-3-Hydroxyhexanoyl-[acyl-carrier protein] <=> trans-Hex-2-enoyl-[acp] + H2O (R04954, EC 4.2.1.59). Catalysed by UDP-3-O-[3-hydroxymyristoyl] N-acetylglucosamine deacetylase / 3-hydroxyacyl-[acyl-carrier-protein] dehydratase: MUK51_17235.
8. trans-Hex-2-enoyl-[acp] <=> Hexanoyl-[acp]. Hexanoyl-[acp] + NAD+ <=> trans-Hex-2-enoyl-[acp] + NADH + H+ (R04955, EC 1.3.1.9). Catalysed by enoyl-[acyl-carrier protein] reductase / trans-2-enoyl-CoA reductase (NAD+): MUK51_10620.
9. Hexanoyl-[acp] + Malonyl-[acyl-carrier protein] => 3-Oxooctanoyl-[acp]. Hexanoyl-[acp] + Malonyl-[acyl-carrier protein] <=> 3-Oxooctanoyl-[acp] + CO2 + Acyl-carrier protein (R04957, EC 2.3.1.179, 2.3.1.41). Catalysed by 3-oxoacyl-[acyl-carrier-protein] synthase I: MUK51_05770; 3-oxoacyl-[acyl-carrier-protein] synthase II: fabF.
10. 3-Oxooctanoyl-[acp] <=> (3R)-3-Hydroxyoctanoyl-[acyl-carrier protein]. (3R)-3-Hydroxyoctanoyl-[acyl-carrier protein] + NADP+ <=> 3-Oxooctanoyl-[acp] + NADPH + H+ (R04536, EC 1.1.1.100). Catalysed by 3-oxoacyl-[acyl-carrier protein] reductase: MUK51_03580, fabG.
11. (3R)-3-Hydroxyoctanoyl-[acyl-carrier protein] <=> trans-Oct-2-enoyl-[acp]. (3R)-3-Hydroxyoctanoyl-[acyl-carrier protein] <=> trans-Oct-2-enoyl-[acp] + H2O (R04537, EC 4.2.1.59). Catalysed by UDP-3-O-[3-hydroxymyristoyl] N-acetylglucosamine deacetylase / 3-hydroxyacyl-[acyl-carrier-protein] dehydratase: MUK51_17235.
12. trans-Oct-2-enoyl-[acp] <=> Octanoyl-[acp]. Octanoyl-[acp] + NAD+ <=> trans-Oct-2-enoyl-[acp] + NADH + H+ (R04958, EC 1.3.1.9). Catalysed by enoyl-[acyl-carrier protein] reductase / trans-2-enoyl-CoA reductase (NAD+): MUK51_10620.
13. Octanoyl-[acp] + Malonyl-[acyl-carrier protein] => 3-Oxodecanoyl-[acp]. Octanoyl-[acp] + Malonyl-[acyl-carrier protein] <=> 3-Oxodecanoyl-[acp] + CO2 + Acyl-carrier protein (R04960, EC 2.3.1.179, 2.3.1.41). Catalysed by 3-oxoacyl-[acyl-carrier-protein] synthase I: MUK51_05770; 3-oxoacyl-[acyl-carrier-protein] synthase II: fabF.
14. 3-Oxodecanoyl-[acp] <=> (3R)-3-Hydroxydecanoyl-[acyl-carrier protein]. (3R)-3-Hydroxydecanoyl-[acyl-carrier protein] + NADP+ <=> 3-Oxodecanoyl-[acp] + NADPH (R04534, EC 1.1.1.100). Catalysed by 3-oxoacyl-[acyl-carrier protein] reductase: MUK51_03580, fabG.
15. (3R)-3-Hydroxydecanoyl-[acyl-carrier protein] <=> trans-Dec-2-enoyl-[acp]. (3R)-3-Hydroxydecanoyl-[acyl-carrier protein] <=> trans-Dec-2-enoyl-[acp] + H2O (R04535, EC 4.2.1.59). Catalysed by UDP-3-O-[3-hydroxymyristoyl] N-acetylglucosamine deacetylase / 3-hydroxyacyl-[acyl-carrier-protein] dehydratase: MUK51_17235.
16. trans-Dec-2-enoyl-[acp] <=> Decanoyl-[acp]. Decanoyl-[acp] + NAD+ <=> trans-Dec-2-enoyl-[acp] + NADH + H+ (R04961, EC 1.3.1.9). Catalysed by enoyl-[acyl-carrier protein] reductase / trans-2-enoyl-CoA reductase (NAD+): MUK51_10620.
17. Decanoyl-[acp] + Malonyl-[acyl-carrier protein] => 3-Oxododecanoyl-[acp]. Decanoyl-[acp] + Malonyl-[acyl-carrier protein] <=> 3-Oxododecanoyl-[acp] + CO2 + Acyl-carrier protein (R04963, EC 2.3.1.179, 2.3.1.41). Catalysed by 3-oxoacyl-[acyl-carrier-protein] synthase I: MUK51_05770; 3-oxoacyl-[acyl-carrier-protein] synthase II: fabF.
18. 3-Oxododecanoyl-[acp] <=> (3R)-3-Hydroxydodecanoyl-[acyl-carrier protein]. (3R)-3-Hydroxydodecanoyl-[acyl-carrier protein] + NADP+ <=> 3-Oxododecanoyl-[acp] + NADPH + H+ (R04964, EC 1.1.1.100). Catalysed by 3-oxoacyl-[acyl-carrier protein] reductase: MUK51_03580, fabG.
19. (3R)-3-Hydroxydodecanoyl-[acyl-carrier protein] <=> trans-Dodec-2-enoyl-[acp]. (3R)-3-Hydroxydodecanoyl-[acyl-carrier protein] <=> trans-Dodec-2-enoyl-[acp] + H2O (R04965, EC 4.2.1.59). Catalysed by UDP-3-O-[3-hydroxymyristoyl] N-acetylglucosamine deacetylase / 3-hydroxyacyl-[acyl-carrier-protein] dehydratase: MUK51_17235.
20. trans-Dodec-2-enoyl-[acp] <=> Dodecanoyl-[acyl-carrier protein]. Dodecanoyl-[acyl-carrier protein] + NAD+ <=> trans-Dodec-2-enoyl-[acp] + NADH + H+ (R04724, EC 1.3.1.9). Catalysed by enoyl-[acyl-carrier protein] reductase / trans-2-enoyl-CoA reductase (NAD+): MUK51_10620.
21. Dodecanoyl-[acyl-carrier protein] + Malonyl-[acyl-carrier protein] => 3-Oxotetradecanoyl-[acp]. Dodecanoyl-[acyl-carrier protein] + Malonyl-[acyl-carrier protein] <=> 3-Oxotetradecanoyl-[acp] + CO2 + Acyl-carrier protein (R04726, EC 2.3.1.179, 2.3.1.41). Catalysed by 3-oxoacyl-[acyl-carrier-protein] synthase I: MUK51_05770; 3-oxoacyl-[acyl-carrier-protein] synthase II: fabF.
22. 3-Oxotetradecanoyl-[acp] <=> (3R)-3-Hydroxytetradecanoyl-[acyl-carrier protein]. (3R)-3-Hydroxytetradecanoyl-[acyl-carrier protein] + NADP+ <=> 3-Oxotetradecanoyl-[acp] + NADPH + H+ (R04566, EC 1.1.1.100). Catalysed by 3-oxoacyl-[acyl-carrier protein] reductase: MUK51_03580, fabG.
23. (3R)-3-Hydroxytetradecanoyl-[acyl-carrier protein] <=> trans-Tetradec-2-enoyl-[acp]. (3R)-3-Hydroxytetradecanoyl-[acyl-carrier protein] <=> trans-Tetradec-2-enoyl-[acp] + H2O (R04568, EC 4.2.1.59). Catalysed by UDP-3-O-[3-hydroxymyristoyl] N-acetylglucosamine deacetylase / 3-hydroxyacyl-[acyl-carrier-protein] dehydratase: MUK51_17235.
24. trans-Tetradec-2-enoyl-[acp] <=> Tetradecanoyl-[acp]. Tetradecanoyl-[acp] + NAD+ <=> trans-Tetradec-2-enoyl-[acp] + NADH + H+ (R04966, EC 1.3.1.9). Catalysed by enoyl-[acyl-carrier protein] reductase / trans-2-enoyl-CoA reductase (NAD+): MUK51_10620.
25. Tetradecanoyl-[acp] + Malonyl-[acyl-carrier protein] => 3-Oxohexadecanoyl-[acp]. Tetradecanoyl-[acp] + Malonyl-[acyl-carrier protein] <=> 3-Oxohexadecanoyl-[acp] + CO2 + Acyl-carrier protein (R04968, EC 2.3.1.179, 2.3.1.41). Catalysed by 3-oxoacyl-[acyl-carrier-protein] synthase I: MUK51_05770; 3-oxoacyl-[acyl-carrier-protein] synthase II: fabF.
26. 3-Oxohexadecanoyl-[acp] <=> (3R)-3-Hydroxypalmitoyl-[acyl-carrier protein]. (3R)-3-Hydroxypalmitoyl-[acyl-carrier protein] + NADP+ <=> 3-Oxohexadecanoyl-[acp] + NADPH + H+ (R04543, EC 1.1.1.100). Catalysed by 3-oxoacyl-[acyl-carrier protein] reductase: MUK51_03580, fabG.
27. (3R)-3-Hydroxypalmitoyl-[acyl-carrier protein] <=> trans-Hexadec-2-enoyl-[acp]. (3R)-3-Hydroxypalmitoyl-[acyl-carrier protein] <=> trans-Hexadec-2-enoyl-[acp] + H2O (R04544, EC 4.2.1.59). Catalysed by UDP-3-O-[3-hydroxymyristoyl] N-acetylglucosamine deacetylase / 3-hydroxyacyl-[acyl-carrier-protein] dehydratase: MUK51_17235.
28. trans-Hexadec-2-enoyl-[acp] <=> Hexadecanoyl-[acp]. Hexadecanoyl-[acp] + NAD+ <=> trans-Hexadec-2-enoyl-[acp] + NADH + H+ (R04969, EC 1.3.1.9). Catalysed by enoyl-[acyl-carrier protein] reductase / trans-2-enoyl-CoA reductase (NAD+): MUK51_10620.

Fatty acid biosynthesis, initiation (module M00082, complete in this genome)
1. Acetyl-CoA <=> Malonyl-CoA. ATP + Acetyl-CoA + HCO3- <=> ADP + Orthophosphate + Malonyl-CoA (R00742, EC 6.4.1.2). Catalysed by acetyl-CoA carboxylase, biotin carboxylase subunit: accC (MUK51_14930); acetyl-CoA carboxylase carboxyl transferase subunit alpha: MUK51_08355; acetyl-CoA carboxylase carboxyl transferase subunit beta: accD (MUK51_15420); acetyl-CoA carboxylase biotin carboxyl carrier protein: accB (MUK51_14925).
2. Malonyl-CoA => Malonyl-[acyl-carrier protein]. Malonyl-CoA + Acyl-carrier protein <=> CoA + Malonyl-[acyl-carrier protein] (R01626, EC 2.3.1.39). Catalysed by [acyl-carrier-protein] S-malonyltransferase: fabD (MUK51_18760).
3. From the substrate of step 1: Acetyl-CoA => Acetyl-[acyl-carrier protein]. Reaction R01624. No gene is listed for this step.
4. Acetyl-[acyl-carrier protein] + Malonyl-[acyl-carrier protein] => Acetoacetyl-[acp]. Reaction R04355 (MUK51_05770, fabF), as in step 1 of module M00083.
* Alternative to steps 3-4: Acetyl-CoA + Malonyl-[acyl-carrier protein] => Acetoacetyl-[acp]. Acetyl-CoA + Malonyl-[acyl-carrier protein] <=> Acetoacetyl-[acp] + CoA + CO2 (R10707, EC 2.3.1.180). Catalysed by 3-oxoacyl-[acyl-carrier-protein] synthase III: MUK51_01130, MUK51_02420, MUK51_03205, MUK51_14920.

Further reactions
* Hexadecanoic acid => Palmitoyl-CoA. ATP + Hexadecanoic acid + CoA <=> AMP + Palmitoyl-CoA + Diphosphate (R01280, EC 6.2.1.3). Catalysed by long-chain-fatty-acid---CoA ligase: MUK51_12920, MUK51_13475.
* Acyl-[acyl-carrier protein] + Malonyl-[acyl-carrier protein] => 3-Oxoacyl-[acyl-carrier protein]. Acyl-[acyl-carrier protein] + Malonyl-[acyl-carrier protein] <=> 3-Oxoacyl-[acyl-carrier protein] + CO2 + Acyl-carrier protein (R02768, EC 2.3.1.179, 2.3.1.41). Catalysed by 3-oxoacyl-[acyl-carrier-protein] synthase I: MUK51_05770; 3-oxoacyl-[acyl-carrier-protein] synthase II: fabF.
* 3-Oxoacyl-[acyl-carrier protein] <=> (3R)-3-Hydroxyacyl-[acyl-carrier protein]. (3R)-3-Hydroxyacyl-[acyl-carrier protein] + NADP+ <=> 3-Oxoacyl-[acyl-carrier protein] + NADPH + H+ (R02767, EC 1.1.1.100). Catalysed by 3-oxoacyl-[acyl-carrier protein] reductase: MUK51_03580, fabG.
* (3R)-3-Hydroxyacyl-[acyl-carrier protein] <=> trans-2,3-Dehydroacyl-[acyl-carrier protein]. (3R)-3-Hydroxyacyl-[acyl-carrier protein] <=> trans-2,3-Dehydroacyl-[acyl-carrier protein] + H2O (R10208, EC 4.2.1.59). Catalysed by UDP-3-O-[3-hydroxymyristoyl] N-acetylglucosamine deacetylase / 3-hydroxyacyl-[acyl-carrier-protein] dehydratase: MUK51_17235.
* trans-2,3-Dehydroacyl-[acyl-carrier protein] <=> Acyl-[acyl-carrier protein]. Acyl-[acyl-carrier protein] + NAD+ <=> trans-2,3-Dehydroacyl-[acyl-carrier protein] + NADH + H+ (R01403, EC 1.3.1.9). Catalysed by enoyl-[acyl-carrier protein] reductase / trans-2-enoyl-CoA reductase (NAD+): MUK51_10620.
* Hexadecanoyl-[acp] + Malonyl-[acyl-carrier protein] => 3-Oxostearoyl-[acp]. Hexadecanoyl-[acp] + Malonyl-[acyl-carrier protein] <=> 3-Oxostearoyl-[acp] + Acyl-carrier protein + CO2 (R07762, EC 2.3.1.179, 2.3.1.41). Catalysed by 3-oxoacyl-[acyl-carrier-protein] synthase I: MUK51_05770; 3-oxoacyl-[acyl-carrier-protein] synthase II: fabF.
* 3-Oxostearoyl-[acp] <=> (3R)-3-Hydroxyoctadecanoyl-[acyl-carrier protein]. 3-Oxostearoyl-[acp] + NADPH + H+ <=> (3R)-3-Hydroxyoctadecanoyl-[acyl-carrier protein] + NADP+ (R07763, EC 1.1.1.100). Catalysed by 3-oxoacyl-[acyl-carrier protein] reductase: MUK51_03580, fabG.
* Octadecanoyl-[acyl-carrier protein] => Oleoyl-[acyl-carrier protein]. Octadecanoyl-[acyl-carrier protein] + 2 Reduced ferredoxin + Oxygen + 2 H+ <=> Oleoyl-[acyl-carrier protein] + 2 Oxidized ferredoxin + 2 H2O (R03370, EC 1.14.19.2). Catalysed by acyl-[acyl-carrier protein] desaturase: MUK51_13030.
* Hexadecanoyl-[acp] => Hexadecenoyl-[acyl-carrier protein]. Hexadecanoyl-[acp] + 2 Reduced ferredoxin + Oxygen + 2 H+ <=> Hexadecenoyl-[acyl-carrier protein] + 2 Oxidized ferredoxin + 2 H2O (R08161, EC 1.14.19.2). Catalysed by acyl-[acyl-carrier protein] desaturase: MUK51_13030.
* Long-chain fatty acid => Long-chain acyl-CoA. ATP + Long-chain fatty acid + CoA <=> AMP + Diphosphate + Long-chain acyl-CoA (R00390, EC 6.2.1.3). Catalysed by long-chain-fatty-acid---CoA ligase: MUK51_12920, MUK51_13475.

Other genes on the map
* MUK51_05775: phosphopantetheine-binding protein [K02078]
* MUK51_16675: acyl carrier protein [K02078]

Modules complete in this genome
* beta-Oxidation, acyl-CoA synthesis (M00086)
* Fatty acid biosynthesis, initiation (M00082)
* Fatty acid biosynthesis, elongation (M00083)
